Focal adhesion - Phaethon lepturus (White-tailed tropicbird)
KEGG pathway plet04510
Organism: Phaethon lepturus (White-tailed tropicbird) (Eukaryotes > Animals > Birds > other Neoaves)
The steps and any description are KEGG's general ones. This genome's genes are matched to them by orthology.
Class: Cellular Processes > Cellular community - eukaryotes

Interactions and regulation (reference wiring, genes placed by orthology)
* VWF group (VWF, THBS1, COMP, THBS3, THBS2, LAMC1, LAMA1, FN1, COL1A2, COL4A4, COL4A2, COL4A5, COL6A2, COL6A1, COL6A3, LAMA3, LAMA5, LAMA4, LAMB4, CHAD, RELN, SPP1, VTN, TNN, IBSP, 104620247 [THBS2S], 104623891 [COL4A], 104618584 [COL4A], 104620515 [COL9A], 104624912 [TN], 104627473 [TN]) activates the complex of ITGB1 group (ITGB1, ITGB3, ITGB4, ITGB6, ITGB8) + ITGA1 group (ITGA1, ITGA2, ITGA4, ITGA6, ITGAV, ITGA8).
* 104621054 [FLNB] binds the complex of ITGB1 group + ITGA1 group.
* ZYX binds 104619303 [ACTN1_4] and ACTG1/104624976 [ACTB_G1]/104628652 [ACTB_G1].
* 104619303 [ACTN1_4] binds the complex of ITGB1 group + ITGA1 group.
* EMP2 binds ITGB1 group.
* ITGB1 group binds CAV2/104628143 [CAV1] and 104621330 [PRKCA].
* ITGB1 group activates SRC.
* CAV2/104628143 [CAV1] activates FYN.
* FYN activates SHC1/SHC3/SHC4 by phosphorylation.
* SHC1/SHC3/SHC4 activates GRB2.
* GRB2 activates SOS2/SOS1.
* SOS2/SOS1 activates HRAS.
* HRAS activates PIK3CB group (PIK3CB, PIK3CA, PIK3CD, PIK3R2, PIK3R3) and RAF1.
* PIK3CB group is linked to ILK, PDPK1, AKT2/AKT1/AKT3 and VAV1/104624052 [VAV] via Phosphatidylinositol-3,4,5-trisphosphate.
* PDPK1 phosphorylates AKT2/AKT1/AKT3.
* AKT2/AKT1/AKT3 inhibits GSK3B by phosphorylation.
* GSK3B inhibits CTNNB1 by phosphorylation.
* CTNNB1 induces expression of CCND1/104616874 [CCND2]/104626904 [CCND3].
* ILK binds PXN.
* ILK phosphorylates AKT2/AKT1/AKT3.
* PXN binds the complex of ITGB1 group + ITGA1 group, VCL and PARVG/PARVA/104626406 [PARV].
* PXN acts indirectly on ACTG1/104624976 [ACTB_G1]/104628652 [ACTB_G1].
* PARVG/PARVA/104626406 [PARV] binds the complex of ITGB1 group + ITGA1 group, ILK and ACTG1/104624976 [ACTB_G1]/104628652 [ACTB_G1].
* VCL binds 104619303 [ACTN1_4], 104618401 [TLN] and ACTG1/104624976 [ACTB_G1]/104628652 [ACTB_G1].
* 104618401 [TLN] binds the complex of ITGB1 group + ITGA1 group.
* VAV1/104624052 [VAV] activates RAC3/104624139 [RAC1]/104615543 [RAC2].
* RAC3/104624139 [RAC1]/104615543 [RAC2] activates PAK2 group (PAK2, PAK5, PAK6, 104619371 [PAK1], 104619758 [PAK3]).
* RAC3/104624139 [RAC1]/104615543 [RAC2] acts indirectly on MAPK8/MAPK10/MAPK9 (phosphorylation).
* RAC3/104624139 [RAC1]/104615543 [RAC2] indirectly activates ACTG1/104624976 [ACTB_G1]/104628652 [ACTB_G1].
* PAK2 group phosphorylates RAF1 and 104615077 [MAP2K1].
* PAK2 group inhibits MYLK4/MYLK3/104621269 [MYLK] by phosphorylation.
* MYLK4/MYLK3/104621269 [MYLK] activates MYL9 group (MYL9, 104626221 [MYL2], 104617679 [MYL7], 104625407 [MYL10], 104616059 [MYL12], 104622652 [MYL12]) by phosphorylation.
* MYL9 group activates ACTG1/104624976 [ACTB_G1]/104628652 [ACTB_G1].
* RAF1 phosphorylates 104615077 [MAP2K1].
* 104615077 [MAP2K1] phosphorylates MAPK1.
* MAPK8/MAPK10/MAPK9 phosphorylates JUN.
* JUN induces expression of CCND1/104616874 [CCND2]/104626904 [CCND3].
* SRC phosphorylates ARHGAP35/ARHGAP5.
* ARHGAP35/ARHGAP5 inhibits RHOA.
* RHOA activates ROCK1 and PIP5K1B/PIP5K1C/PIP5K1A.
* ROCK1 phosphorylates MYL9 group.
* ROCK1 inhibits PPP1CB group (PPP1CB, PPP1R12A, 104627645 [PPP1C], 104615600 [PPP1C], 104620281 [PPP1R12B]) by phosphorylation.
* PPP1CB group inhibits MYL9 group by dephosphorylation.
* PIP5K1B/PIP5K1C/PIP5K1A is linked to VCL and ACTG1/104624976 [ACTB_G1]/104628652 [ACTB_G1] via 1-Phosphatidyl-D-myo-inositol 4,5-bisphosphate.
* 104620768 [CAPN2] inhibits 104618401 [TLN].
* PTEN inhibits Phosphatidylinositol-3,4,5-trisphosphate by dephosphorylation.
* Phosphatidylinositol-3,4,5-trisphosphate activates ILK, PDPK1 and AKT2/AKT1/AKT3.
* CDC42 activates PAK2 group.
* CDC42 indirectly activates ACTG1/104624976 [ACTB_G1]/104628652 [ACTB_G1] and RAC3/104624139 [RAC1]/104615543 [RAC2].
* BCAR1 activates CRKL.
* CRKL activates 104625661 [DOCK1], RAPGEF1 and PXN.
* RAPGEF1 activates RAP1A/RAP1B.
* RAP1A/RAP1B activates MAPK8/MAPK10/MAPK9 and BRAF.
* BRAF phosphorylates 104615077 [MAP2K1].
* 104625661 [DOCK1] activates RAC3/104624139 [RAC1]/104615543 [RAC2].
* PDGFA group (PDGFA, PDGFB, VEGFA, PGF, PDGFC, IGF1, 104615469 [VEGFC_D], 104621475 [VEGFC_D], 104618081 [HGF]) activates EGFR group (EGFR, PDGFRA, IGF1R, PDGFRB, FLT1, FLT4, KDR, MET, 104625292 [FLT1]).
* EGFR group activates SHC1/SHC3/SHC4 and PIK3CB group.
* EMP1 binds EGFR group.

Genes
* COL1A2 (104617269): collagen alpha-2(I) chain [K06236]
* 104623891: collagen alpha-3(IV) chain-like [K06237]
* COL4A4 (104626203): collagen alpha-4(IV) chain [K06237]
* COL4A2 (104626245): collagen alpha-2(IV) chain [K06237]
* 104618584: LOW QUALITY PROTEIN: collagen alpha-6(IV) chain-like [K06237]
* COL4A5 (104628181): collagen alpha-5(IV) chain [K06237]
* COL6A2 (104614099): collagen alpha-2(VI) chain [K06238]
* COL6A1 (104619037): LOW QUALITY PROTEIN: collagen alpha-1(VI) chain [K06238]
* COL6A3 (104622727): collagen alpha-3(VI) chain [K06238]
* 104620515: collagen alpha-3(IX) chain-like [K08131]
* LAMA1 (104621486): laminin subunit alpha-1 [K05637]
* LAMA3 (104617068): laminin subunit alpha-3 [K06240]
* LAMA5 (104620612): LOW QUALITY PROTEIN: laminin subunit alpha-5 [K06240]
* LAMA4 (104620602): laminin subunit alpha-4 [K06241]
* LAMB4 (104628099): laminin subunit beta-4 [K06245]
* LAMC1 (104619831): laminin subunit gamma-1 [K05635]
* CHAD (104624092): chondroadherin [K06248]
* RELN (104619161): reelin [K06249; EC 3.4.21.-]
* THBS1 (104621532): thrombospondin-1 [K16857]
* 104620247: thrombospondin-4 [K04659]
* COMP (104617163): cartilage oligomeric matrix protein [K04659]
* THBS3 (104622997): thrombospondin-3 [K04659]
* THBS2 (104614715): thrombospondin-2 [K04659]
* FN1 (104626353): fibronectin [K05717]
* SPP1 (104614830): osteopontin [K06250]
* VTN (104619600): LOW QUALITY PROTEIN: vitronectin [K06251]
* 104624912: LOW QUALITY PROTEIN: tenascin-R-like [K06252]
* TNN (104625619): tenascin-N [K06252]
* 104627473: tenascin [K06252]
* VWF (104618403): von Willebrand factor [K03900]
* IBSP (104613816): bone sialoprotein 2 [K06253]
* ITGA1 (104617854): integrin alpha-1 [K06480]
* ITGA2 (104626386): integrin alpha-2 [K06481]
* ITGA4 (104627276): integrin alpha-4 [K06483]
* ITGA6 (104626097): integrin alpha-6 [K06485]
* ITGA8 (104617523): integrin alpha-8 [K06584]
* ITGAV (104626445): integrin alpha-V [K06487]
* ITGB1 (104619310): integrin beta-1 [K05719]
* ITGB3 (104618914): integrin beta-3 [K06493]
* ITGB4 (104625132): integrin beta-4 [K06525]
* ITGB6 (104614610): integrin beta-6 [K06589]
* ITGB8 (104617823): integrin beta-8 [K06591]
* EMP2 (104616672): epithelial membrane protein 2 [K26256]
* PDGFA (104615870): platelet-derived growth factor subunit A [K04359]
* PDGFB (104615577): platelet-derived growth factor subunit B [K17386]
* PDGFC (104615766): platelet-derived growth factor C [K05450]
* IGF1 (104620835): insulin-like growth factor I [K05459]
* VEGFA (104626357): vascular endothelial growth factor A [K05448]
* PGF (104622774): placenta growth factor [K16859]
* 104615469: vascular endothelial growth factor D-like [K05449]
* 104621475: vascular endothelial growth factor D-like [K05449]
* 104618081: hepatocyte growth factor-like [K05460]
* PDGFRA (104623117): platelet-derived growth factor receptor alpha [K04363; EC 2.7.10.1]
* PDGFRB (104627578): platelet-derived growth factor receptor beta [K05089; EC 2.7.10.1]
* IGF1R (104621030): insulin-like growth factor 1 receptor [K05087; EC 2.7.10.1]
* KDR (104625257): vascular endothelial growth factor receptor 2 [K05098; EC 2.7.10.1]
* EGFR (104616401): epidermal growth factor receptor [K04361; EC 2.7.10.1]
* 104625292: vascular endothelial growth factor receptor kdr-like [K05096; EC 2.7.10.1]
* FLT1 (104625796): vascular endothelial growth factor receptor 1 [K05096; EC 2.7.10.1]
* FLT4 (104622190): vascular endothelial growth factor receptor 3 isoform X1 [K05097; EC 2.7.10.1]
* MET (104628579): hepatocyte growth factor receptor [K05099; EC 2.7.10.1]
* EMP1 (104621460): epithelial membrane protein 1 [K26255]
* SRC (104622411): proto-oncogene tyrosine-protein kinase Src [K05704; EC 2.7.10.2]
* ARHGAP35 (104627151): rho GTPase-activating protein 35 [K05732]
* ARHGAP5 (104617427): rho GTPase-activating protein 5 [K13709]
* RHOA (104626654): transforming protein RhoA [K04513]
* ROCK1 (104625719): rho-associated protein kinase 1 [K04514; EC 2.7.11.39]
* 104626221: myosin regulatory light chain 2A, cardiac muscle isoform [K10351]
* 104617679: LOW QUALITY PROTEIN: myosin regulatory light chain 2, atrial isoform-like [K12754]
* MYL9 (104617296): myosin regulatory light polypeptide 9 isoform X1 [K12755]
* 104625407: myosin regulatory light chain 2B, cardiac muscle isoform [K12756]
* 104616059: myosin regulatory light chain 2, smooth muscle minor isoform isoform X1 [K12757]
* 104622652: myosin regulatory light chain 2, smooth muscle minor isoform-like isoform X1 [K12757]
* 104627645: serine/threonine-protein phosphatase PP1-alpha catalytic subunit [K06269; EC 3.1.3.16]
* PPP1CB (104628260): serine/threonine-protein phosphatase PP1-beta catalytic subunit isoform X1 [K06269; EC 3.1.3.16]
* 104615600: LOW QUALITY PROTEIN: serine/threonine-protein phosphatase PP1-gamma catalytic subunit-like [K06269; EC 3.1.3.16]
* PPP1R12A (104622247): protein phosphatase 1 regulatory subunit 12A [K06270]
* 104620281: protein phosphatase 1 regulatory subunit 12B-like [K12329]
* MYLK4 (104624388): myosin light chain kinase family member 4 [K00907; EC 2.7.11.18]
* MYLK3 (104622613): myosin light chain kinase 3 [K00907; EC 2.7.11.18]
* 104621269: myosin light chain kinase, smooth muscle-like [K00907; EC 2.7.11.18]
* PIP5K1B (104617548): phosphatidylinositol 4-phosphate 5-kinase type-1 beta [K00889; EC 2.7.1.68]
* PIP5K1C (104617631): phosphatidylinositol 4-phosphate 5-kinase type-1 gamma [K00889; EC 2.7.1.68]
* PIP5K1A (104622812): phosphatidylinositol 4-phosphate 5-kinase type-1 alpha [K00889; EC 2.7.1.68]
* 104624976: actin, cytoplasmic 1-like [K05692]
* 104628652: actin, cytoplasmic 1 isoform X1 [K05692]
* ACTG1 (104619596): actin, cytoplasmic 2 isoform X1 [K05692]
* 104620768: LOW QUALITY PROTEIN: calpain-2 catalytic subunit-like [K03853; EC 3.4.22.53]
* 104619303: alpha-actinin-1 isoform X1 [K05699]
* 104618401: talin-2 [K06271]
* 104621054: filamin-B [K27392]
* PXN (104614783): paxillin [K05760]
* ILK (104625549): integrin-linked protein kinase [K06272; EC 2.7.11.1]
* ZYX (104619880): zyxin isoform X1 [K06273]
* VCL (104620472): vinculin [K05700]
* PARVG (104620615): gamma-parvin [K06275]
* 104626406: beta-parvin-like [K06275]
* PARVA (104622633): alpha-parvin [K06275]
* PDPK1 (104628859): 3-phosphoinositide-dependent protein kinase 1 [K06276; EC 2.7.11.1]
* AKT2 (104624254): RAC-beta serine/threonine-protein kinase [K04456; EC 2.7.11.1]
* AKT1 (104622496): RAC-alpha serine/threonine-protein kinase [K04456; EC 2.7.11.1]
* AKT3 (104622682): RAC-gamma serine/threonine-protein kinase [K04456; EC 2.7.11.1]
* GSK3B (104624869): glycogen synthase kinase-3 beta [K03083; EC 2.7.11.26]
* CTNNB1 (104624391): catenin beta-1 [K02105]
* 104621330: protein kinase C alpha type [K02677; EC 2.7.11.13]
* PIK3CB (104624332): phosphatidylinositol 4,5-bisphosphate 3-kinase catalytic subunit beta isoform [K00922; EC 2.7.1.153]
* PIK3CA (104620606): LOW QUALITY PROTEIN: phosphatidylinositol 4,5-bisphosphate 3-kinase catalytic subunit alpha isoform [K00922; EC 2.7.1.153]
* PIK3CD (104617346): phosphatidylinositol 4,5-bisphosphate 3-kinase catalytic subunit delta isoform [K00922; EC 2.7.1.153]
* PIK3R2 (104621033): phosphatidylinositol 3-kinase regulatory subunit beta [K02649]
* PIK3R3 (104623180): phosphatidylinositol 3-kinase regulatory subunit gamma [K02649]
* PTEN (104615309): phosphatidylinositol 3,4,5-trisphosphate 3-phosphatase and dual-specificity protein phosphatase PTEN [K01110; EC 3.1.3.16, 3.1.3.48, 3.1.3.67]
* 104624052: guanine nucleotide exchange factor VAV3-like [K05730]
* VAV1 (104618671): proto-oncogene vav [K05730]
* 104624139: ras-related C3 botulinum toxin substrate 1 [K04392]
* 104615543: ras-related C3 botulinum toxin substrate 2 [K07860]
* RAC3 (104615615): ras-related C3 botulinum toxin substrate 3 [K07861]
* 104619371: serine/threonine-protein kinase PAK 1 [K04409; EC 2.7.11.1]
* PAK2 (104617110): serine/threonine-protein kinase PAK 2 isoform X1 [K04410; EC 2.7.11.1]
* 104619758: serine/threonine-protein kinase PAK 3 isoform X1 [K05733; EC 2.7.11.1]
* PAK5 (104627767): serine/threonine-protein kinase PAK 7 [K05736; EC 2.7.11.1]
* PAK6 (104628733): serine/threonine-protein kinase PAK 6 isoform X1 [K05735; EC 2.7.11.1]
* CDC42 (104618010): cell division control protein 42 homolog isoform X1 [K04393]
* BCAR1 (104617596): breast cancer anti-estrogen resistance protein 1 [K05726]
* CRKL (104623778): crk-like protein [K04438]
* 104625661: dedicator of cytokinesis protein 1 [K13708]
* RAPGEF1 (104621415): rap guanine nucleotide exchange factor 1 [K06277]
* RAP1A (104618860): ras-related protein Rap-1A [K04353]
* RAP1B (104615422): ras-related protein Rap-1b [K07836]
* MAPK8 (104620209): mitogen-activated protein kinase 8 isoform X1 [K04440; EC 2.7.11.24]
* MAPK10 (104624070): mitogen-activated protein kinase 10 isoform X1 [K04440; EC 2.7.11.24]
* MAPK9 (104622174): mitogen-activated protein kinase 9 isoform X1 [K04440; EC 2.7.11.24]
* JUN (104622363): transcription factor AP-1 [K04448]
* BRAF (104625045): serine/threonine-protein kinase B-raf [K04365; EC 2.7.11.1]
* 104628143: caveolin-1-like [K06278]
* CAV2 (104613775): caveolin-2 [K12958]
* FYN (104616558): tyrosine-protein kinase Fyn isoform X1 [K05703; EC 2.7.10.2]
* SHC1 (104618885): SHC-transforming protein 1 [K06279]
* SHC3 (104619623): SHC-transforming protein 3 [K17448]
* SHC4 (104614810): SHC-transforming protein 4 [K17449]
* GRB2 (104615527): growth factor receptor-bound protein 2 isoform X1 [K04364]
* SOS2 (104621852): son of sevenless homolog 2 [K03099]
* SOS1 (104619209): son of sevenless homolog 1 [K03099]
* HRAS (104623545): GTPase HRas [K02833]
* RAF1 (104627321): RAF proto-oncogene serine/threonine-protein kinase isoform X1 [K04366; EC 2.7.11.1]
* 104615077: dual specificity mitogen-activated protein kinase kinase 1 [K04368; EC 2.7.12.2]
* MAPK1 (104626425): mitogen-activated protein kinase 1 [K04371; EC 2.7.11.24]
* CCND1 (104617292): G1/S-specific cyclin-D1 [K04503]
* 104616874: G1/S-specific cyclin-D2-like [K10151]
* 104626904: G1/S-specific cyclin-D3-like [K10152]
* 104619554: inhibitor of apoptosis protein [K16060]
* XIAP (104617739): E3 ubiquitin-protein ligase XIAP [K04725; EC 2.3.2.27]
